# Cuedc1
Organism: Rattus norvegicus (translated from human by orthology)
Identifier: Q5PQP8

Regulation collected from pathway and interaction resources:
A0A0G2JSI8 regulates transcription of Cuedc1 [HTRIdb; PMID 20610535]
Binding partners, no direction known: A0A8I5Y0P5 [BioGRID, HINT, HPRD, IntAct, SPIKE; PMID 33099540, 33961781, 15231748]; Ikbkg [InnateDB, Lit-BM-17; PMID 20098747]; Lrrk2 [HINT, IntAct; PMID 24510904, 29513927]